A KEGG organism pathway
Organism: Grimontia hollisae (Prokaryotes > Bacteria > other Gammaproteobacteria > Grimontia)
Genes are placed on KEGG's reference pathway by orthology. The organism may not use every step.

Genes:
AL542_16005: beta-galactosidase subunit alpha [K12111; EC 3.2.1.23]
AL542_16000: beta-galactosidase subunit beta [K12112]
AL542_12145: beta-hexosaminidase [K12373; EC 3.2.1.52]
AL542_05665: beta-mannosidase [K01192; EC 3.2.1.25]

This pathway is Other glycan degradation - Grimontia hollisae.
KEGG pathway gho00511
Class: Metabolism > Glycan biosynthesis and metabolism
